1,6-anhydro-N-acetylmuramate degradation in Acinetobacter courvalinii

Class: Amino-sugar metabolism. Proteins placed by automatic annotation (unreviewed entries).

Member: anhydro-N-acetylmuramic acid kinase (EC 2.7.1.170). Genes: anmK (F888_00517, N9NZZ9)
  1,6-anhydro-N-acetyl-beta-muramate + ATP + H2O = N-acetyl-D-muramate 6-phosphate + ADP + H(+) [RHEA:24952]
